# Propanoate metabolism - Aggregatibacter actinomycetemcomitans D11S-1
KEGG pathway aat00640
Organism: Aggregatibacter actinomycetemcomitans D11S-1 (Prokaryotes > Bacteria > other Gammaproteobacteria > Aggregatibacter)
The steps and any description are KEGG's general ones. This genome's genes are matched to them by orthology.
Class: Metabolism > Carbohydrate metabolism

Reactions
* Propanoyl phosphate <=> Propanoyl-CoA. Propanoyl-CoA + Orthophosphate <=> Propanoyl phosphate + CoA (R00921, EC 2.3.1.8). Catalysed by phosphate acetyltransferase: D11S_1227.
* 2-Oxobutanoate <=> Propanoyl-CoA. 2-Oxobutanoate + CoA <=> Propanoyl-CoA + Formate (R06987, EC 2.3.1.54). Catalysed by formate C-acetyltransferase: D11S_1949.
* Enzyme N6-(dihydrolipoyl)lysine => Enzyme N6-(lipoyl)lysine. Enzyme N6-(dihydrolipoyl)lysine + NAD+ <=> Enzyme N6-(lipoyl)lysine + NADH + H+ (R07618, EC 1.8.1.4). Catalysed by dihydrolipoyl dehydrogenase: D11S_1238.
* Propanoate <=> Propanoyl phosphate. ATP + Propanoate <=> ADP + Propanoyl phosphate (R01353, EC 2.7.2.1). Catalysed by acetate kinase: D11S_1228.
* Acetyl-CoA => Malonyl-CoA. ATP + Acetyl-CoA + HCO3- <=> ADP + Orthophosphate + Malonyl-CoA (R00742, EC 6.4.1.2). Catalysed by acetyl-CoA carboxylase, biotin carboxylase subunit: D11S_2089; acetyl-CoA carboxylase carboxyl transferase subunit alpha: D11S_1181; acetyl-CoA carboxylase carboxyl transferase subunit beta: D11S_1289; acetyl-CoA carboxylase biotin carboxyl carrier protein: D11S_2090.
* Succinate <=> Succinyl-CoA. ATP + Succinate + CoA <=> ADP + Orthophosphate + Succinyl-CoA (R00405, EC 6.2.1.5). Catalysed by succinyl-CoA synthetase alpha subunit: D11S_1750; succinyl-CoA synthetase beta subunit: sucC (D11S_1751).
* Glycerone phosphate => Methylglyoxal. Glycerone phosphate <=> Methylglyoxal + Orthophosphate (R01016, EC 4.2.3.3). Catalysed by methylglyoxal synthase: D11S_1647.
